Eucgr.F02974 targets (part 3 of 3)
Eucalyptus grandis, PlantRegMap

Method: promoter scan with the factor's binding motif, no further support

Genes with the motif in their promoter, continued:
Eucgr.H03578, Eucgr.H03640, Eucgr.H03641, Eucgr.H03651, Eucgr.H03659, Eucgr.H03660, Eucgr.H03663, Eucgr.H03672, Eucgr.H03674, Eucgr.H03698, Eucgr.H03724, Eucgr.H03735, Eucgr.H03758, Eucgr.H03763, Eucgr.H03764, Eucgr.H03766, Eucgr.H03772, Eucgr.H03824, Eucgr.H03855, Eucgr.H03856, Eucgr.H03858, Eucgr.H03862, Eucgr.H03875, Eucgr.H03877, Eucgr.H03879,
Eucgr.H03880, Eucgr.H03881, Eucgr.H03883, Eucgr.H03886, Eucgr.H03887, Eucgr.H03902, Eucgr.H03908, Eucgr.H03914, Eucgr.H03936, Eucgr.H03942, Eucgr.H03953, Eucgr.H03960, Eucgr.H03962, Eucgr.H03968, Eucgr.H03981, Eucgr.H03991, Eucgr.H04024, Eucgr.H04030, Eucgr.H04031, Eucgr.H04037, Eucgr.H04038, Eucgr.H04041, Eucgr.H04045, Eucgr.H04046, Eucgr.H04049,
Eucgr.H04050, Eucgr.H04052, Eucgr.H04055, Eucgr.H04062, Eucgr.H04071, Eucgr.H04075, Eucgr.H04076, Eucgr.H04078, Eucgr.H04080, Eucgr.H04081, Eucgr.H04082, Eucgr.H04086, Eucgr.H04087, Eucgr.H04089, Eucgr.H04097, Eucgr.H04107, Eucgr.H04108, Eucgr.H04109, Eucgr.H04110, Eucgr.H04111, Eucgr.H04127, Eucgr.H04132, Eucgr.H04137, Eucgr.H04138, Eucgr.H04146,
Eucgr.H04148, Eucgr.H04149, Eucgr.H04153, Eucgr.H04160, Eucgr.H04173, Eucgr.H04185, Eucgr.H04186, Eucgr.H04188, Eucgr.H04207, Eucgr.H04210, Eucgr.H04212, Eucgr.H04213, Eucgr.H04216, Eucgr.H04217, Eucgr.H04218, Eucgr.H04224, Eucgr.H04231, Eucgr.H04243, Eucgr.H04252, Eucgr.H04253, Eucgr.H04309, Eucgr.H04312, Eucgr.H04319, Eucgr.H04330, Eucgr.H04332,
Eucgr.H04333, Eucgr.H04334, Eucgr.H04342, Eucgr.H04350, Eucgr.H04357, Eucgr.H04380, Eucgr.H04386, Eucgr.H04411, Eucgr.H04416, Eucgr.H04418, Eucgr.H04420, Eucgr.H04431, Eucgr.H04432, Eucgr.H04433, Eucgr.H04443, Eucgr.H04444, Eucgr.H04445, Eucgr.H04446, Eucgr.H04448, Eucgr.H04451, Eucgr.H04468, Eucgr.H04469, Eucgr.H04472, Eucgr.H04473, Eucgr.H04482,
Eucgr.H04484, Eucgr.H04503, Eucgr.H04505, Eucgr.H04509, Eucgr.H04513, Eucgr.H04516, Eucgr.H04520, Eucgr.H04522, Eucgr.H04526, Eucgr.H04535, Eucgr.H04551, Eucgr.H04564, Eucgr.H04568, Eucgr.H04584, Eucgr.H04586, Eucgr.H04588, Eucgr.H04593, Eucgr.H04595, Eucgr.H04597, Eucgr.H04599, Eucgr.H04600, Eucgr.H04608, Eucgr.H04611, Eucgr.H04616, Eucgr.H04629,
Eucgr.H04635, Eucgr.H04647, Eucgr.H04653, Eucgr.H04654, Eucgr.H04660, Eucgr.H04661, Eucgr.H04665, Eucgr.H04666, Eucgr.H04672, Eucgr.H04675, Eucgr.H04676, Eucgr.H04677, Eucgr.H04681, Eucgr.H04687, Eucgr.H04696, Eucgr.H04698, Eucgr.H04703, Eucgr.H04708, Eucgr.H04712, Eucgr.H04719, Eucgr.H04722, Eucgr.H04723, Eucgr.H04724, Eucgr.H04725, Eucgr.H04728,
Eucgr.H04733, Eucgr.H04738, Eucgr.H04742, Eucgr.H04746, Eucgr.H04748, Eucgr.H04752, Eucgr.H04766, Eucgr.H04768, Eucgr.H04779, Eucgr.H04780, Eucgr.H04781, Eucgr.H04788, Eucgr.H04794, Eucgr.H04799, Eucgr.H04806, Eucgr.H04812, Eucgr.H04823, Eucgr.H04825, Eucgr.H04840, Eucgr.H04843, Eucgr.H04858, Eucgr.H04867, Eucgr.H04880, Eucgr.H04888, Eucgr.H04894,
Eucgr.H04897, Eucgr.H04899, Eucgr.H04903, Eucgr.H04905, Eucgr.H04906, Eucgr.H04907, Eucgr.H04909, Eucgr.H04910, Eucgr.H04911, Eucgr.H04925, Eucgr.H04941, Eucgr.H04953, Eucgr.H04959, Eucgr.H04960, Eucgr.H04961, Eucgr.H04963, Eucgr.H04983, Eucgr.H04989, Eucgr.H04993, Eucgr.H05004, Eucgr.H05005, Eucgr.H05008, Eucgr.H05009, Eucgr.H05015, Eucgr.H05035,
Eucgr.H05037, Eucgr.H05051, Eucgr.H05053, Eucgr.H05056, Eucgr.H05064, Eucgr.H05065, Eucgr.H05069, Eucgr.H05076, Eucgr.H05079, Eucgr.H05090, Eucgr.H05101, Eucgr.H05108, Eucgr.H05110, Eucgr.H05116, Eucgr.H05117, Eucgr.H05127, Eucgr.H05146, Eucgr.H05148, Eucgr.I00001, Eucgr.I00019, Eucgr.I00020, Eucgr.I00022, Eucgr.I00024, Eucgr.I00033, Eucgr.I00037,
Eucgr.I00042, Eucgr.I00046, Eucgr.I00051, Eucgr.I00052, Eucgr.I00054, Eucgr.I00066, Eucgr.I00068, Eucgr.I00088, Eucgr.I00093, Eucgr.I00106, Eucgr.I00116, Eucgr.I00130, Eucgr.I00131, Eucgr.I00132, Eucgr.I00139, Eucgr.I00150, Eucgr.I00152, Eucgr.I00158, Eucgr.I00160, Eucgr.I00162, Eucgr.I00179, Eucgr.I00183, Eucgr.I00187, Eucgr.I00199, Eucgr.I00201,
Eucgr.I00209, Eucgr.I00214, Eucgr.I00217, Eucgr.I00218, Eucgr.I00225, Eucgr.I00230, Eucgr.I00232, Eucgr.I00249, Eucgr.I00260, Eucgr.I00262, Eucgr.I00264, Eucgr.I00265, Eucgr.I00271, Eucgr.I00274, Eucgr.I00275, Eucgr.I00278, Eucgr.I00286, Eucgr.I00302, Eucgr.I00303, Eucgr.I00312, Eucgr.I00322, Eucgr.I00325, Eucgr.I00326, Eucgr.I00327, Eucgr.I00328,
Eucgr.I00345, Eucgr.I00348, Eucgr.I00349, Eucgr.I00355, Eucgr.I00361, Eucgr.I00379, Eucgr.I00385, Eucgr.I00386, Eucgr.I00394, Eucgr.I00395, Eucgr.I00417, Eucgr.I00420, Eucgr.I00431, Eucgr.I00436, Eucgr.I00440, Eucgr.I00441, Eucgr.I00444, Eucgr.I00447, Eucgr.I00451, Eucgr.I00452, Eucgr.I00476, Eucgr.I00501, Eucgr.I00521, Eucgr.I00526, Eucgr.I00536,
Eucgr.I00539, Eucgr.I00544, Eucgr.I00553, Eucgr.I00555, Eucgr.I00558, Eucgr.I00561, Eucgr.I00569, Eucgr.I00571, Eucgr.I00572, Eucgr.I00582, Eucgr.I00584, Eucgr.I00588, Eucgr.I00594, Eucgr.I00598, Eucgr.I00599, Eucgr.I00601, Eucgr.I00604, Eucgr.I00606, Eucgr.I00610, Eucgr.I00616, Eucgr.I00621, Eucgr.I00635, Eucgr.I00670, Eucgr.I00673, Eucgr.I00677,
Eucgr.I00683, Eucgr.I00710, Eucgr.I00728, Eucgr.I00741, Eucgr.I00758, Eucgr.I00759, Eucgr.I00761, Eucgr.I00763, Eucgr.I00787, Eucgr.I00789, Eucgr.I00805, Eucgr.I00807, Eucgr.I00844, Eucgr.I00879, Eucgr.I00880, Eucgr.I00891, Eucgr.I00921, Eucgr.I00924, Eucgr.I00930, Eucgr.I00931, Eucgr.I00932, Eucgr.I00937, Eucgr.I00941, Eucgr.I00974, Eucgr.I00975,
Eucgr.I00977, Eucgr.I00991, Eucgr.I00994, Eucgr.I01015, Eucgr.I01018, Eucgr.I01020, Eucgr.I01021, Eucgr.I01022, Eucgr.I01026, Eucgr.I01048, Eucgr.I01064, Eucgr.I01065, Eucgr.I01080, Eucgr.I01086, Eucgr.I01088, Eucgr.I01093, Eucgr.I01095, Eucgr.I01096, Eucgr.I01100, Eucgr.I01102, Eucgr.I01105, Eucgr.I01114, Eucgr.I01128, Eucgr.I01129, Eucgr.I01130,
Eucgr.I01144, Eucgr.I01146, Eucgr.I01149, Eucgr.I01159, Eucgr.I01160, Eucgr.I01161, Eucgr.I01162, Eucgr.I01166, Eucgr.I01169, Eucgr.I01171, Eucgr.I01172, Eucgr.I01176, Eucgr.I01178, Eucgr.I01182, Eucgr.I01191, Eucgr.I01194, Eucgr.I01196, Eucgr.I01198, Eucgr.I01201, Eucgr.I01209, Eucgr.I01216, Eucgr.I01219, Eucgr.I01229, Eucgr.I01233, Eucgr.I01240,
Eucgr.I01241, Eucgr.I01245, Eucgr.I01250, Eucgr.I01262, Eucgr.I01264, Eucgr.I01265, Eucgr.I01271, Eucgr.I01277, Eucgr.I01279, Eucgr.I01282, Eucgr.I01289, Eucgr.I01295, Eucgr.I01362, Eucgr.I01380, Eucgr.I01381, Eucgr.I01383, Eucgr.I01390, Eucgr.I01391, Eucgr.I01395, Eucgr.I01400, Eucgr.I01402, Eucgr.I01408, Eucgr.I01416, Eucgr.I01427, Eucgr.I01428,
Eucgr.I01429, Eucgr.I01432, Eucgr.I01461, Eucgr.I01462, Eucgr.I01464, Eucgr.I01467, Eucgr.I01468, Eucgr.I01471, Eucgr.I01474, Eucgr.I01475, Eucgr.I01478, Eucgr.I01507, Eucgr.I01513, Eucgr.I01515, Eucgr.I01518, Eucgr.I01523, Eucgr.I01542, Eucgr.I01543, Eucgr.I01544, Eucgr.I01545, Eucgr.I01546, Eucgr.I01547, Eucgr.I01563, Eucgr.I01565, Eucgr.I01574,
Eucgr.I01575, Eucgr.I01583, Eucgr.I01593, Eucgr.I01594, Eucgr.I01596, Eucgr.I01597, Eucgr.I01604, Eucgr.I01606, Eucgr.I01611, Eucgr.I01612, Eucgr.I01613, Eucgr.I01621, Eucgr.I01624, Eucgr.I01633, Eucgr.I01645, Eucgr.I01648, Eucgr.I01649, Eucgr.I01653, Eucgr.I01664, Eucgr.I01665, Eucgr.I01670, Eucgr.I01672, Eucgr.I01694, Eucgr.I01696, Eucgr.I01697,
Eucgr.I01706, Eucgr.I01708, Eucgr.I01716, Eucgr.I01721, Eucgr.I01725, Eucgr.I01726, Eucgr.I01728, Eucgr.I01730, Eucgr.I01731, Eucgr.I01738, Eucgr.I01742, Eucgr.I01748, Eucgr.I01751, Eucgr.I01752, Eucgr.I01758, Eucgr.I01759, Eucgr.I01760, Eucgr.I01765, Eucgr.I01766, Eucgr.I01770, Eucgr.I01778, Eucgr.I01783, Eucgr.I01787, Eucgr.I01793, Eucgr.I01828,
Eucgr.I01831, Eucgr.I01832, Eucgr.I01862, Eucgr.I01874, Eucgr.I01876, Eucgr.I01877, Eucgr.I01883, Eucgr.I01885, Eucgr.I01887, Eucgr.I01891, Eucgr.I01892, Eucgr.I01897, Eucgr.I01908, Eucgr.I01911, Eucgr.I01913, Eucgr.I01926, Eucgr.I01931, Eucgr.I01932, Eucgr.I01934, Eucgr.I01937, Eucgr.I01939, Eucgr.I01959, Eucgr.I01969, Eucgr.I01972, Eucgr.I01988,
Eucgr.I01994, Eucgr.I01995, Eucgr.I01996, Eucgr.I02002, Eucgr.I02003, Eucgr.I02004, Eucgr.I02007, Eucgr.I02016, Eucgr.I02025, Eucgr.I02034, Eucgr.I02055, Eucgr.I02064, Eucgr.I02065, Eucgr.I02080, Eucgr.I02081, Eucgr.I02082, Eucgr.I02086, Eucgr.I02087, Eucgr.I02089, Eucgr.I02092, Eucgr.I02094, Eucgr.I02096, Eucgr.I02097, Eucgr.I02110, Eucgr.I02113,
Eucgr.I02115, Eucgr.I02116, Eucgr.I02117, Eucgr.I02122, Eucgr.I02135, Eucgr.I02137, Eucgr.I02139, Eucgr.I02145, Eucgr.I02148, Eucgr.I02168, Eucgr.I02169, Eucgr.I02170, Eucgr.I02173, Eucgr.I02181, Eucgr.I02186, Eucgr.I02192, Eucgr.I02193, Eucgr.I02194, Eucgr.I02200, Eucgr.I02205, Eucgr.I02206, Eucgr.I02211, Eucgr.I02220, Eucgr.I02226, Eucgr.I02228,
Eucgr.I02230, Eucgr.I02231, Eucgr.I02250, Eucgr.I02255, Eucgr.I02260, Eucgr.I02272, Eucgr.I02282, Eucgr.I02284, Eucgr.I02295, Eucgr.I02299, Eucgr.I02300, Eucgr.I02302, Eucgr.I02303, Eucgr.I02307, Eucgr.I02311, Eucgr.I02313, Eucgr.I02329, Eucgr.I02336, Eucgr.I02337, Eucgr.I02342, Eucgr.I02344, Eucgr.I02352, Eucgr.I02360, Eucgr.I02362, Eucgr.I02367,
Eucgr.I02378, Eucgr.I02379, Eucgr.I02384, Eucgr.I02400, Eucgr.I02402, Eucgr.I02404, Eucgr.I02432, Eucgr.I02439, Eucgr.I02444, Eucgr.I02445, Eucgr.I02446, Eucgr.I02449, Eucgr.I02450, Eucgr.I02451, Eucgr.I02458, Eucgr.I02459, Eucgr.I02472, Eucgr.I02476, Eucgr.I02492, Eucgr.I02493, Eucgr.I02495, Eucgr.I02498, Eucgr.I02507, Eucgr.I02512, Eucgr.I02531,
Eucgr.I02541, Eucgr.I02552, Eucgr.I02564, Eucgr.I02586, Eucgr.I02587, Eucgr.I02595, Eucgr.I02597, Eucgr.I02632, Eucgr.I02657, Eucgr.I02659, Eucgr.I02662, Eucgr.I02667, Eucgr.I02668, Eucgr.I02672, Eucgr.I02675, Eucgr.I02691, Eucgr.I02692, Eucgr.I02693, Eucgr.I02695, Eucgr.I02701, Eucgr.I02702, Eucgr.I02704, Eucgr.I02710, Eucgr.I02713, Eucgr.I02714,
Eucgr.I02716, Eucgr.I02717, Eucgr.I02730, Eucgr.I02731, Eucgr.I02732, Eucgr.I02740, Eucgr.I02747, Eucgr.I02748, Eucgr.I02760, Eucgr.I02764, Eucgr.I02770, Eucgr.I02771, Eucgr.I02774, Eucgr.I02775, Eucgr.I02776, Eucgr.I02777, Eucgr.I02789, Eucgr.I02795, Eucgr.I02798, Eucgr.I02799, Eucgr.I02801, Eucgr.I02803, Eucgr.I02804, Eucgr.I02805, Eucgr.J00003,
Eucgr.J00004, Eucgr.J00011, Eucgr.J00013, Eucgr.J00034, Eucgr.J00040, Eucgr.J00041, Eucgr.J00043, Eucgr.J00046, Eucgr.J00066, Eucgr.J00069, Eucgr.J00070, Eucgr.J00085, Eucgr.J00094, Eucgr.J00099, Eucgr.J00103, Eucgr.J00104, Eucgr.J00105, Eucgr.J00109, Eucgr.J00119, Eucgr.J00122, Eucgr.J00124, Eucgr.J00125, Eucgr.J00131, Eucgr.J00134, Eucgr.J00158,
Eucgr.J00160, Eucgr.J00163, Eucgr.J00169, Eucgr.J00171, Eucgr.J00176, Eucgr.J00188, Eucgr.J00189, Eucgr.J00195, Eucgr.J00197, Eucgr.J00203, Eucgr.J00205, Eucgr.J00206, Eucgr.J00207, Eucgr.J00211, Eucgr.J00215, Eucgr.J00216, Eucgr.J00222, Eucgr.J00228, Eucgr.J00230, Eucgr.J00240, Eucgr.J00248, Eucgr.J00250, Eucgr.J00261, Eucgr.J00266, Eucgr.J00269,
Eucgr.J00270, Eucgr.J00271, Eucgr.J00281, Eucgr.J00291, Eucgr.J00297, Eucgr.J00299, Eucgr.J00305, Eucgr.J00312, Eucgr.J00315, Eucgr.J00318, Eucgr.J00322, Eucgr.J00325, Eucgr.J00326, Eucgr.J00338, Eucgr.J00346, Eucgr.J00350, Eucgr.J00358, Eucgr.J00381, Eucgr.J00384, Eucgr.J00386, Eucgr.J00387, Eucgr.J00390, Eucgr.J00414, Eucgr.J00423, Eucgr.J00428,
Eucgr.J00429, Eucgr.J00436, Eucgr.J00445, Eucgr.J00449, Eucgr.J00450, Eucgr.J00454, Eucgr.J00460, Eucgr.J00474, Eucgr.J00485, Eucgr.J00488, Eucgr.J00489, Eucgr.J00499, Eucgr.J00502, Eucgr.J00519, Eucgr.J00523, Eucgr.J00526, Eucgr.J00533, Eucgr.J00535, Eucgr.J00539, Eucgr.J00556, Eucgr.J00558, Eucgr.J00559, Eucgr.J00563, Eucgr.J00567, Eucgr.J00575,
Eucgr.J00577, Eucgr.J00578, Eucgr.J00593, Eucgr.J00603, Eucgr.J00610, Eucgr.J00614, Eucgr.J00615, Eucgr.J00620, Eucgr.J00631, Eucgr.J00637, Eucgr.J00639, Eucgr.J00644, Eucgr.J00651, Eucgr.J00652, Eucgr.J00657, Eucgr.J00663, Eucgr.J00671, Eucgr.J00673, Eucgr.J00678, Eucgr.J00680, Eucgr.J00686, Eucgr.J00691, Eucgr.J00693, Eucgr.J00695, Eucgr.J00715,
Eucgr.J00717, Eucgr.J00723, Eucgr.J00724, Eucgr.J00725, Eucgr.J00728, Eucgr.J00734, Eucgr.J00737, Eucgr.J00741, Eucgr.J00747, Eucgr.J00759, Eucgr.J00767, Eucgr.J00769, Eucgr.J00771, Eucgr.J00777, Eucgr.J00778, Eucgr.J00780, Eucgr.J00782, Eucgr.J00784, Eucgr.J00787, Eucgr.J00794, Eucgr.J00798, Eucgr.J00807, Eucgr.J00809, Eucgr.J00814, Eucgr.J00832,
Eucgr.J00836, Eucgr.J00838, Eucgr.J00840, Eucgr.J00848, Eucgr.J00858, Eucgr.J00859, Eucgr.J00860, Eucgr.J00862, Eucgr.J00863, Eucgr.J00876, Eucgr.J00881, Eucgr.J00883, Eucgr.J00889, Eucgr.J00900, Eucgr.J00901, Eucgr.J00902, Eucgr.J00903, Eucgr.J00905, Eucgr.J00908, Eucgr.J00924, Eucgr.J00926, Eucgr.J00932, Eucgr.J00934, Eucgr.J00944, Eucgr.J00945,
Eucgr.J00956, Eucgr.J00958, Eucgr.J00960, Eucgr.J00964, Eucgr.J00969, Eucgr.J00973, Eucgr.J00989, Eucgr.J00992, Eucgr.J01002, Eucgr.J01011, Eucgr.J01030, Eucgr.J01034, Eucgr.J01038, Eucgr.J01041, Eucgr.J01063, Eucgr.J01067, Eucgr.J01069, Eucgr.J01076, Eucgr.J01083, Eucgr.J01086, Eucgr.J01090, Eucgr.J01094, Eucgr.J01100, Eucgr.J01109, Eucgr.J01118,
Eucgr.J01119, Eucgr.J01124, Eucgr.J01125, Eucgr.J01127, Eucgr.J01128, Eucgr.J01130, Eucgr.J01140, Eucgr.J01149, Eucgr.J01156, Eucgr.J01165, Eucgr.J01170, Eucgr.J01172, Eucgr.J01173, Eucgr.J01178, Eucgr.J01181, Eucgr.J01182, Eucgr.J01185, Eucgr.J01189, Eucgr.J01206, Eucgr.J01209, Eucgr.J01215, Eucgr.J01223, Eucgr.J01230, Eucgr.J01243, Eucgr.J01244,
Eucgr.J01252, Eucgr.J01261, Eucgr.J01262, Eucgr.J01278, Eucgr.J01288, Eucgr.J01293, Eucgr.J01308, Eucgr.J01320, Eucgr.J01324, Eucgr.J01337, Eucgr.J01339, Eucgr.J01368, Eucgr.J01374, Eucgr.J01375, Eucgr.J01378, Eucgr.J01404, Eucgr.J01410, Eucgr.J01442, Eucgr.J01448, Eucgr.J01458, Eucgr.J01460, Eucgr.J01469, Eucgr.J01485, Eucgr.J01500, Eucgr.J01503,
Eucgr.J01505, Eucgr.J01514, Eucgr.J01536, Eucgr.J01564, Eucgr.J01565, Eucgr.J01577, Eucgr.J01608, Eucgr.J01621, Eucgr.J01624, Eucgr.J01651, Eucgr.J01659, Eucgr.J01660, Eucgr.J01665, Eucgr.J01672, Eucgr.J01700, Eucgr.J01705, Eucgr.J01714, Eucgr.J01722, Eucgr.J01723, Eucgr.J01726, Eucgr.J01727, Eucgr.J01745, Eucgr.J01746, Eucgr.J01747, Eucgr.J01751,
Eucgr.J01764, Eucgr.J01769, Eucgr.J01778, Eucgr.J01792, Eucgr.J01799, Eucgr.J01800, Eucgr.J01804, Eucgr.J01808, Eucgr.J01812, Eucgr.J01821, Eucgr.J01823, Eucgr.J01828, Eucgr.J01830, Eucgr.J01832, Eucgr.J01841, Eucgr.J01844, Eucgr.J01846, Eucgr.J01848, Eucgr.J01849, Eucgr.J01851, Eucgr.J01852, Eucgr.J01854, Eucgr.J01863, Eucgr.J01864, Eucgr.J01882,
Eucgr.J01890, Eucgr.J01896, Eucgr.J01899, Eucgr.J01905, Eucgr.J01906, Eucgr.J01908, Eucgr.J01909, Eucgr.J01912, Eucgr.J01918, Eucgr.J01936, Eucgr.J01939, Eucgr.J01942, Eucgr.J01943, Eucgr.J01944, Eucgr.J01945, Eucgr.J01946, Eucgr.J01953, Eucgr.J01955, Eucgr.J01997, Eucgr.J02000, Eucgr.J02002, Eucgr.J02036, Eucgr.J02055, Eucgr.J02060, Eucgr.J02061,
Eucgr.J02064, Eucgr.J02080, Eucgr.J02081, Eucgr.J02083, Eucgr.J02112, Eucgr.J02122, Eucgr.J02131, Eucgr.J02137, Eucgr.J02142, Eucgr.J02152, Eucgr.J02157, Eucgr.J02160, Eucgr.J02166, Eucgr.J02169, Eucgr.J02173, Eucgr.J02179, Eucgr.J02181, Eucgr.J02184, Eucgr.J02193, Eucgr.J02205, Eucgr.J02219, Eucgr.J02221, Eucgr.J02224, Eucgr.J02230, Eucgr.J02238,
Eucgr.J02239, Eucgr.J02246, Eucgr.J02249, Eucgr.J02250, Eucgr.J02253, Eucgr.J02256, Eucgr.J02265, Eucgr.J02268, Eucgr.J02276, Eucgr.J02278, Eucgr.J02293, Eucgr.J02294, Eucgr.J02297, Eucgr.J02299, Eucgr.J02305, Eucgr.J02331, Eucgr.J02335, Eucgr.J02353, Eucgr.J02366, Eucgr.J02367, Eucgr.J02371, Eucgr.J02376, Eucgr.J02391, Eucgr.J02392, Eucgr.J02394,
Eucgr.J02407, Eucgr.J02409, Eucgr.J02413, Eucgr.J02416, Eucgr.J02417, Eucgr.J02424, Eucgr.J02426, Eucgr.J02430, Eucgr.J02434, Eucgr.J02436, Eucgr.J02443, Eucgr.J02448, Eucgr.J02461, Eucgr.J02464, Eucgr.J02465, Eucgr.J02467, Eucgr.J02471, Eucgr.J02473, Eucgr.J02482, Eucgr.J02491, Eucgr.J02501, Eucgr.J02515, Eucgr.J02521, Eucgr.J02522, Eucgr.J02524,
Eucgr.J02525, Eucgr.J02540, Eucgr.J02545, Eucgr.J02563, Eucgr.J02570, Eucgr.J02583, Eucgr.J02587, Eucgr.J02589, Eucgr.J02590, Eucgr.J02598, Eucgr.J02601, Eucgr.J02602, Eucgr.J02604, Eucgr.J02606, Eucgr.J02609, Eucgr.J02610, Eucgr.J02612, Eucgr.J02613, Eucgr.J02615, Eucgr.J02624, Eucgr.J02656, Eucgr.J02661, Eucgr.J02662, Eucgr.J02675, Eucgr.J02689,
Eucgr.J02697, Eucgr.J02702, Eucgr.J02717, Eucgr.J02754, Eucgr.J02757, Eucgr.J02761, Eucgr.J02781, Eucgr.J02805, Eucgr.J02808, Eucgr.J02815, Eucgr.J02821, Eucgr.J02829, Eucgr.J02842, Eucgr.J02850, Eucgr.J02852, Eucgr.J02856, Eucgr.J02888, Eucgr.J02891, Eucgr.J02895, Eucgr.J02931, Eucgr.J02936, Eucgr.J02937, Eucgr.J02947, Eucgr.J02950, Eucgr.J02967,
Eucgr.J02968, Eucgr.J02973, Eucgr.J02975, Eucgr.J02976, Eucgr.J02984, Eucgr.J02985, Eucgr.J02986, Eucgr.J03008, Eucgr.J03011, Eucgr.J03013, Eucgr.J03015, Eucgr.J03017, Eucgr.J03028, Eucgr.J03035, Eucgr.J03037, Eucgr.J03039, Eucgr.J03040, Eucgr.J03043, Eucgr.J03058, Eucgr.J03071, Eucgr.J03080, Eucgr.J03081, Eucgr.J03082, Eucgr.J03090, Eucgr.J03097,
Eucgr.J03100, Eucgr.J03107, Eucgr.J03118, Eucgr.J03141, Eucgr.J03144, Eucgr.J03178, Eucgr.J03179, Eucgr.J03180, Eucgr.J03188, Eucgr.J03189, Eucgr.K00016, Eucgr.K00022, Eucgr.K00023, Eucgr.K00037, Eucgr.K00046, Eucgr.K00047, Eucgr.K00052, Eucgr.K00054, Eucgr.K00059, Eucgr.K00065, Eucgr.K00067, Eucgr.K00069, Eucgr.K00072, Eucgr.K00080, Eucgr.K00083,
Eucgr.K00087, Eucgr.K00092, Eucgr.K00093, Eucgr.K00094, Eucgr.K00105, Eucgr.K00108, Eucgr.K00114, Eucgr.K00116, Eucgr.K00117, Eucgr.K00122, Eucgr.K00127, Eucgr.K00141, Eucgr.K00151, Eucgr.K00166, Eucgr.K00168, Eucgr.K00169, Eucgr.K00171, Eucgr.K00174, Eucgr.K00180, Eucgr.K00183, Eucgr.K00195, Eucgr.K00220, Eucgr.K00223, Eucgr.K00224, Eucgr.K00227,
Eucgr.K00229, Eucgr.K00230, Eucgr.K00232, Eucgr.K00235, Eucgr.K00238, Eucgr.K00243, Eucgr.K00248, Eucgr.K00255, Eucgr.K00262, Eucgr.K00263, Eucgr.K00281, Eucgr.K00288, Eucgr.K00292, Eucgr.K00301, Eucgr.K00307, Eucgr.K00313, Eucgr.K00314, Eucgr.K00320, Eucgr.K00324, Eucgr.K00326, Eucgr.K00333, Eucgr.K00371, Eucgr.K00380, Eucgr.K00382, Eucgr.K00384,
Eucgr.K00390, Eucgr.K00395, Eucgr.K00402, Eucgr.K00412, Eucgr.K00415, Eucgr.K00427, Eucgr.K00448, Eucgr.K00453, Eucgr.K00454, Eucgr.K00455, Eucgr.K00457, Eucgr.K00463, Eucgr.K00468, Eucgr.K00477, Eucgr.K00480, Eucgr.K00503, Eucgr.K00525, Eucgr.K00533, Eucgr.K00540, Eucgr.K00541, Eucgr.K00546, Eucgr.K00550, Eucgr.K00558, Eucgr.K00574, Eucgr.K00579,
Eucgr.K00586, Eucgr.K00588, Eucgr.K00590, Eucgr.K00591, Eucgr.K00594, Eucgr.K00595, Eucgr.K00628, Eucgr.K00649, Eucgr.K00670, Eucgr.K00700, Eucgr.K00707, Eucgr.K00713, Eucgr.K00726, Eucgr.K00730, Eucgr.K00734, Eucgr.K00735, Eucgr.K00737, Eucgr.K00757, Eucgr.K00758, Eucgr.K00765, Eucgr.K00785, Eucgr.K00797, Eucgr.K00818, Eucgr.K00822, Eucgr.K00824,
Eucgr.K00852, Eucgr.K00860, Eucgr.K00865, Eucgr.K00871, Eucgr.K00881, Eucgr.K00882, Eucgr.K00893, Eucgr.K00895, Eucgr.K00899, Eucgr.K00906, Eucgr.K00907, Eucgr.K00910, Eucgr.K00911, Eucgr.K00914, Eucgr.K00930, Eucgr.K00932, Eucgr.K00933, Eucgr.K00934, Eucgr.K00939, Eucgr.K00941, Eucgr.K00942, Eucgr.K00943, Eucgr.K00944, Eucgr.K00945, Eucgr.K00947,
Eucgr.K00981, Eucgr.K00999, Eucgr.K01014, Eucgr.K01026, Eucgr.K01027, Eucgr.K01028, Eucgr.K01029, Eucgr.K01030, Eucgr.K01035, Eucgr.K01043, Eucgr.K01044, Eucgr.K01046, Eucgr.K01047, Eucgr.K01048, Eucgr.K01049, Eucgr.K01050, Eucgr.K01051, Eucgr.K01058, Eucgr.K01060, Eucgr.K01086, Eucgr.K01087, Eucgr.K01112, Eucgr.K01126, Eucgr.K01130, Eucgr.K01138,
Eucgr.K01140, Eucgr.K01150, Eucgr.K01164, Eucgr.K01172, Eucgr.K01190, Eucgr.K01212, Eucgr.K01214, Eucgr.K01224, Eucgr.K01225, Eucgr.K01229, Eucgr.K01230, Eucgr.K01234, Eucgr.K01236, Eucgr.K01237, Eucgr.K01247, Eucgr.K01253, Eucgr.K01257, Eucgr.K01259, Eucgr.K01262, Eucgr.K01267, Eucgr.K01270, Eucgr.K01272, Eucgr.K01284, Eucgr.K01289, Eucgr.K01290,
Eucgr.K01296, Eucgr.K01299, Eucgr.K01300, Eucgr.K01315, Eucgr.K01317, Eucgr.K01320, Eucgr.K01329, Eucgr.K01332, Eucgr.K01351, Eucgr.K01353, Eucgr.K01354, Eucgr.K01358, Eucgr.K01359, Eucgr.K01361, Eucgr.K01363, Eucgr.K01364, Eucgr.K01385, Eucgr.K01388, Eucgr.K01395, Eucgr.K01397, Eucgr.K01403, Eucgr.K01417, Eucgr.K01426, Eucgr.K01430, Eucgr.K01434,
Eucgr.K01460, Eucgr.K01483, Eucgr.K01486, Eucgr.K01488, Eucgr.K01491, Eucgr.K01492, Eucgr.K01493, Eucgr.K01497, Eucgr.K01499, Eucgr.K01503, Eucgr.K01516, Eucgr.K01522, Eucgr.K01526, Eucgr.K01535, Eucgr.K01541, Eucgr.K01546, Eucgr.K01554, Eucgr.K01566, Eucgr.K01568, Eucgr.K01572, Eucgr.K01576, Eucgr.K01581, Eucgr.K01604, Eucgr.K01610, Eucgr.K01614,
Eucgr.K01624, Eucgr.K01628, Eucgr.K01629, Eucgr.K01641, Eucgr.K01646, Eucgr.K01651, Eucgr.K01656, Eucgr.K01666, Eucgr.K01669, Eucgr.K01670, Eucgr.K01683, Eucgr.K01689, Eucgr.K01704, Eucgr.K01705, Eucgr.K01722, Eucgr.K01736, Eucgr.K01742, Eucgr.K01749, Eucgr.K01761, Eucgr.K01766, Eucgr.K01783, Eucgr.K01784, Eucgr.K01801, Eucgr.K01807, Eucgr.K01811,
Eucgr.K01828, Eucgr.K01830, Eucgr.K01834, Eucgr.K01836, Eucgr.K01840, Eucgr.K01848, Eucgr.K01849, Eucgr.K01857, Eucgr.K01860, Eucgr.K01865, Eucgr.K01871, Eucgr.K01881, Eucgr.K01885, Eucgr.K01888, Eucgr.K01904, Eucgr.K01905, Eucgr.K01906, Eucgr.K01914, Eucgr.K01915, Eucgr.K01923, Eucgr.K01924, Eucgr.K01929, Eucgr.K01946, Eucgr.K01948, Eucgr.K01952,
Eucgr.K01960, Eucgr.K01962, Eucgr.K01964, Eucgr.K01971, Eucgr.K01975, Eucgr.K01979, Eucgr.K01980, Eucgr.K01987, Eucgr.K01988, Eucgr.K01992, Eucgr.K01994, Eucgr.K01997, Eucgr.K02006, Eucgr.K02028, Eucgr.K02030, Eucgr.K02032, Eucgr.K02041, Eucgr.K02046, Eucgr.K02055, Eucgr.K02056, Eucgr.K02061, Eucgr.K02065, Eucgr.K02074, Eucgr.K02092, Eucgr.K02109,
Eucgr.K02149, Eucgr.K02161, Eucgr.K02163, Eucgr.K02175, Eucgr.K02183, Eucgr.K02190, Eucgr.K02191, Eucgr.K02196, Eucgr.K02198, Eucgr.K02210, Eucgr.K02211, Eucgr.K02219, Eucgr.K02221, Eucgr.K02223, Eucgr.K02224, Eucgr.K02237, Eucgr.K02239, Eucgr.K02271, Eucgr.K02274, Eucgr.K02277, Eucgr.K02281, Eucgr.K02287, Eucgr.K02293, Eucgr.K02299, Eucgr.K02300,
Eucgr.K02303, Eucgr.K02306, Eucgr.K02311, Eucgr.K02312, Eucgr.K02313, Eucgr.K02315, Eucgr.K02323, Eucgr.K02332, Eucgr.K02336, Eucgr.K02344, Eucgr.K02356, Eucgr.K02359, Eucgr.K02360, Eucgr.K02418, Eucgr.K02419, Eucgr.K02422, Eucgr.K02432, Eucgr.K02436, Eucgr.K02438, Eucgr.K02444, Eucgr.K02463, Eucgr.K02467, Eucgr.K02470, Eucgr.K02481, Eucgr.K02500,
Eucgr.K02508, Eucgr.K02534, Eucgr.K02537, Eucgr.K02538, Eucgr.K02544, Eucgr.K02550, Eucgr.K02566, Eucgr.K02570, Eucgr.K02575, Eucgr.K02585, Eucgr.K02617, Eucgr.K02618, Eucgr.K02630, Eucgr.K02641, Eucgr.K02664, Eucgr.K02669, Eucgr.K02679, Eucgr.K02689, Eucgr.K02700, Eucgr.K02701, Eucgr.K02707, Eucgr.K02708, Eucgr.K02714, Eucgr.K02720, Eucgr.K02724,
Eucgr.K02727, Eucgr.K02733, Eucgr.K02734, Eucgr.K02739, Eucgr.K02743, Eucgr.K02744, Eucgr.K02745, Eucgr.K02754, Eucgr.K02783, Eucgr.K02788, Eucgr.K02800, Eucgr.K02802, Eucgr.K02805, Eucgr.K02807, Eucgr.K02808, Eucgr.K02814, Eucgr.K02829, Eucgr.K02836, Eucgr.K02838, Eucgr.K02839, Eucgr.K02857, Eucgr.K02859, Eucgr.K02861, Eucgr.K02868, Eucgr.K02880,
Eucgr.K02881, Eucgr.K02884, Eucgr.K02889, Eucgr.K02894, Eucgr.K02902, Eucgr.K02904, Eucgr.K02914, Eucgr.K02924, Eucgr.K02925, Eucgr.K02926, Eucgr.K02937, Eucgr.K02944, Eucgr.K02951, Eucgr.K02953, Eucgr.K02958, Eucgr.K02960, Eucgr.K02973, Eucgr.K02975, Eucgr.K02981, Eucgr.K02983, Eucgr.K02984, Eucgr.K02986, Eucgr.K02987, Eucgr.K02989, Eucgr.K02997,
Eucgr.K03004, Eucgr.K03007, Eucgr.K03010, Eucgr.K03012, Eucgr.K03013, Eucgr.K03042, Eucgr.K03051, Eucgr.K03096, Eucgr.K03104, Eucgr.K03106, Eucgr.K03110, Eucgr.K03114, Eucgr.K03116, Eucgr.K03142, Eucgr.K03148, Eucgr.K03152, Eucgr.K03169, Eucgr.K03171, Eucgr.K03178, Eucgr.K03182, Eucgr.K03186, Eucgr.K03188, Eucgr.K03197, Eucgr.K03200, Eucgr.K03201,
Eucgr.K03202, Eucgr.K03203, Eucgr.K03205, Eucgr.K03207, Eucgr.K03239, Eucgr.K03247, Eucgr.K03269, Eucgr.K03270, Eucgr.K03282, Eucgr.K03284, Eucgr.K03298, Eucgr.K03311, Eucgr.K03317, Eucgr.K03320, Eucgr.K03325, Eucgr.K03331, Eucgr.K03332, Eucgr.K03340, Eucgr.K03347, Eucgr.K03366, Eucgr.K03367, Eucgr.K03371, Eucgr.K03374, Eucgr.K03375, Eucgr.K03376,
Eucgr.K03379, Eucgr.K03384, Eucgr.K03395, Eucgr.K03408, Eucgr.K03412, Eucgr.K03414, Eucgr.K03420, Eucgr.K03425, Eucgr.K03428, Eucgr.K03434, Eucgr.K03435, Eucgr.K03439, Eucgr.K03440, Eucgr.K03444, Eucgr.K03450, Eucgr.K03454, Eucgr.K03458, Eucgr.K03464, Eucgr.K03465, Eucgr.K03474, Eucgr.K03475, Eucgr.K03477, Eucgr.K03482, Eucgr.K03496, Eucgr.K03502,
Eucgr.K03506, Eucgr.K03510, Eucgr.K03512, Eucgr.K03517, Eucgr.K03520, Eucgr.K03526, Eucgr.K03539, Eucgr.K03543, Eucgr.K03549, Eucgr.K03559, Eucgr.K03563, Eucgr.K03568, Eucgr.K03572, Eucgr.K03574, Eucgr.K03580, Eucgr.K03590, Eucgr.L00001, Eucgr.L00006, Eucgr.L00009, Eucgr.L00011, Eucgr.L00026, Eucgr.L00029, Eucgr.L00038, Eucgr.L00040, Eucgr.L00043,
Eucgr.L00048, Eucgr.L00051, Eucgr.L00055, Eucgr.L00056, Eucgr.L00058, Eucgr.L00064, Eucgr.L00065, Eucgr.L00152, Eucgr.L00156, Eucgr.L00173, Eucgr.L00182, Eucgr.L00194, Eucgr.L00195, Eucgr.L00211, Eucgr.L00218, Eucgr.L00219, Eucgr.L00233, Eucgr.L00234, Eucgr.L00235, Eucgr.L00247, Eucgr.L00250, Eucgr.L00253, Eucgr.L00261, Eucgr.L00263, Eucgr.L00270,
Eucgr.L00272, Eucgr.L00304, Eucgr.L00310, Eucgr.L00323, Eucgr.L00345, Eucgr.L00369, Eucgr.L00392, Eucgr.L00398, Eucgr.L00411, Eucgr.L00416, Eucgr.L00436, Eucgr.L00470, Eucgr.L00476, Eucgr.L00481, Eucgr.L00497, Eucgr.L00524, Eucgr.L00541, Eucgr.L00542, Eucgr.L00543, Eucgr.L00544, Eucgr.L00586, Eucgr.L00588, Eucgr.L00614, Eucgr.L00628, Eucgr.L00643,
Eucgr.L00645, Eucgr.L00661, Eucgr.L00678, Eucgr.L00688, Eucgr.L00689, Eucgr.L00736, Eucgr.L00740, Eucgr.L00776, Eucgr.L00781, Eucgr.L00809, Eucgr.L00817, Eucgr.L00820, Eucgr.L00823, Eucgr.L00874, Eucgr.L00876, Eucgr.L00885, Eucgr.L00886, Eucgr.L00901, Eucgr.L00923, Eucgr.L00935, Eucgr.L00960, Eucgr.L00961, Eucgr.L00983, Eucgr.L00987, Eucgr.L00994,
Eucgr.L00998, Eucgr.L01008, Eucgr.L01010, Eucgr.L01019, Eucgr.L01026, Eucgr.L01053, Eucgr.L01064, Eucgr.L01065, Eucgr.L01068, Eucgr.L01069, Eucgr.L01070, Eucgr.L01074, Eucgr.L01079, Eucgr.L01085, Eucgr.L01088, Eucgr.L01089, Eucgr.L01093, Eucgr.L01102, Eucgr.L01103, Eucgr.L01104, Eucgr.L01137, Eucgr.L01155, Eucgr.L01169, Eucgr.L01174, Eucgr.L01180,
Eucgr.L01185, Eucgr.L01189, Eucgr.L01197, Eucgr.L01204, Eucgr.L01207, Eucgr.L01253, Eucgr.L01254, Eucgr.L01282, Eucgr.L01283, Eucgr.L01291, Eucgr.L01292, Eucgr.L01293, Eucgr.L01310, Eucgr.L01312, Eucgr.L01317, Eucgr.L01320, Eucgr.L01336, Eucgr.L01337, Eucgr.L01338, Eucgr.L01356, Eucgr.L01367, Eucgr.L01375, Eucgr.L01383, Eucgr.L01400, Eucgr.L01405,
Eucgr.L01420, Eucgr.L01424, Eucgr.L01438, Eucgr.L01446, Eucgr.L01449, Eucgr.L01468, Eucgr.L01473, Eucgr.L01474, Eucgr.L01478, Eucgr.L01482, Eucgr.L01483, Eucgr.L01486, Eucgr.L01520, Eucgr.L01524, Eucgr.L01527, Eucgr.L01540, Eucgr.L01573, Eucgr.L01579, Eucgr.L01584, Eucgr.L01593, Eucgr.L01620, Eucgr.L01641, Eucgr.L01643, Eucgr.L01648, Eucgr.L01673,
Eucgr.L01682, Eucgr.L01687, Eucgr.L01713, Eucgr.L01714, Eucgr.L01715, Eucgr.L01729, Eucgr.L01731, Eucgr.L01751, Eucgr.L01754, Eucgr.L01759, Eucgr.L01763, Eucgr.L01776, Eucgr.L01778, Eucgr.L01795, Eucgr.L01796, Eucgr.L01809, Eucgr.L01811, Eucgr.L01821, Eucgr.L01830, Eucgr.L01838, Eucgr.L01842, Eucgr.L01852, Eucgr.L01855, Eucgr.L01858, Eucgr.L01879,
Eucgr.L01896, Eucgr.L01905, Eucgr.L01906, Eucgr.L01911, Eucgr.L01916, Eucgr.L01927, Eucgr.L01947, Eucgr.L01961, Eucgr.L01965, Eucgr.L01971, Eucgr.L01987, Eucgr.L01988, Eucgr.L01993, Eucgr.L02004, Eucgr.L02005, Eucgr.L02026, Eucgr.L02047, Eucgr.L02072, Eucgr.L02099, Eucgr.L02104, Eucgr.L02111, Eucgr.L02112, Eucgr.L02122, Eucgr.L02138, Eucgr.L02139,
Eucgr.L02147, Eucgr.L02160, Eucgr.L02186, Eucgr.L02187, Eucgr.L02191, Eucgr.L02197, Eucgr.L02202, Eucgr.L02203, Eucgr.L02212, Eucgr.L02245, Eucgr.L02278, Eucgr.L02297, Eucgr.L02308, Eucgr.L02314, Eucgr.L02322, Eucgr.L02334, Eucgr.L02336, Eucgr.L02337, Eucgr.L02345, Eucgr.L02349, Eucgr.L02354, Eucgr.L02364, Eucgr.L02366, Eucgr.L02369, Eucgr.L02371,
Eucgr.L02392, Eucgr.L02403, Eucgr.L02413, Eucgr.L02424, Eucgr.L02437, Eucgr.L02439, Eucgr.L02441, Eucgr.L02484, Eucgr.L02495, Eucgr.L02509, Eucgr.L02510, Eucgr.L02517, Eucgr.L02518, Eucgr.L02519, Eucgr.L02525, Eucgr.L02591, Eucgr.L02593, Eucgr.L02613, Eucgr.L02614, Eucgr.L02621, Eucgr.L02629, Eucgr.L02638, Eucgr.L02646, Eucgr.L02648, Eucgr.L02656,
Eucgr.L02668, Eucgr.L02671, Eucgr.L02678, Eucgr.L02681, Eucgr.L02686, Eucgr.L02689, Eucgr.L02704, Eucgr.L02714, Eucgr.L02717, Eucgr.L02718, Eucgr.L02725, Eucgr.L02742, Eucgr.L02754, Eucgr.L02767, Eucgr.L02774, Eucgr.L02776, Eucgr.L02782, Eucgr.L02787, Eucgr.L02795, Eucgr.L02822, Eucgr.L02823, Eucgr.L02826, Eucgr.L02833, Eucgr.L02852, Eucgr.L02859,
Eucgr.L02883, Eucgr.L02884, Eucgr.L02910, Eucgr.L02912, Eucgr.L02913, Eucgr.L02926, Eucgr.L02929, Eucgr.L02938, Eucgr.L02948, Eucgr.L02949, Eucgr.L02986, Eucgr.L02994, Eucgr.L03005, Eucgr.L03012, Eucgr.L03036, Eucgr.L03037, Eucgr.L03043, Eucgr.L03057, Eucgr.L03067, Eucgr.L03076, Eucgr.L03082, Eucgr.L03099, Eucgr.L03117, Eucgr.L03131, Eucgr.L03139,
Eucgr.L03143, Eucgr.L03148, Eucgr.L03165, Eucgr.L03170, Eucgr.L03182, Eucgr.L03186, Eucgr.L03206, Eucgr.L03231, Eucgr.L03240, Eucgr.L03258, Eucgr.L03259, Eucgr.L03268, Eucgr.L03286, Eucgr.L03287, Eucgr.L03290, Eucgr.L03318, Eucgr.L03322, Eucgr.L03330, Eucgr.L03336, Eucgr.L03338, Eucgr.L03351, Eucgr.L03369, Eucgr.L03383, Eucgr.L03401, Eucgr.L03410,
Eucgr.L03417, Eucgr.L03420, Eucgr.L03443, Eucgr.L03465, Eucgr.L03490, Eucgr.L03507, Eucgr.L03509, Eucgr.L03511, Eucgr.L03514, Eucgr.L03534, Eucgr.L03542, Eucgr.L03570, Eucgr.L03582, Eucgr.L03585, Eucgr.L03587, Eucgr.L03589, Eucgr.L03596, Eucgr.L03614, Eucgr.L03638, Eucgr.L03660, Eucgr.L03669, Eucgr.L03691, Eucgr.L03713, Eucgr.L03714, Eucgr.L03719,
Eucgr.L03739, Eucgr.L03769
